# Photosynthesis > photophosphorylation > photosystem I > assembly and maintenance > assembly factor (HCF101)

Organism: Allium sativum
Source: MapMan bin assignment (PLAZA 5.0)

Genes assigned to this bin (1):
- Asa4G05134

Identifier: 1.1.4.3.1
Parent bin: Photosynthesis > photophosphorylation > photosystem I > assembly and maintenance
